Rheumatoid arthritis - Lynx rufus (bobcat)
KEGG pathway lruf05323
Organism: Lynx rufus (bobcat) (Eukaryotes > Animals > Mammals > Carnivora)
The steps and any description are KEGG's general ones. This genome's genes are matched to them by orthology.
Class: Human Diseases > Immune disease

## Interactions and regulation (reference wiring, genes placed by orthology)
Key: -> activation, -| inhibition, => induced expression, =| repressed expression, --- binding, -+- dissociation, ..> indirect effect, -/- lost interaction, ... state change.
CD80/CD86 -> CD28; CTLA4
VEGFA -> FLT1
ANGPT1 --- TEK
ITGAL/ITGB2 --- ICAM1
TLR2/TLR4 -> JUN/FOS (indirect effect)
TNFSF11 -> TNFRSF11A

## Genes
124525152: cathepsin L [K01365; EC 3.4.22.15]
124525165: cathepsin L [K01365; EC 3.4.22.15]
124525191: cathepsin L [K01365; EC 3.4.22.15]
124525250: cathepsin L [K01365; EC 3.4.22.15]
124525302: cathepsin L [K01365; EC 3.4.22.15]
124525344: cathepsin L [K01365; EC 3.4.22.15]
124525380: cathepsin L [K01365; EC 3.4.22.15]
124525410: cathepsin L [K01365; EC 3.4.22.15]
124525474: cathepsin L [K01365; EC 3.4.22.15]
CTSK (124516160): cathepsin K [K01371; EC 3.4.22.38]
MMP1 (124504840): interstitial collagenase-like [K01388; EC 3.4.24.7]
124504841: matrix metalloproteinase-3 (stromelysin 1, progelatinase) [K01394; EC 3.4.24.17]
ATP6V1H (124507644): V-type H+-transporting ATPase subunit H [K02144]
ATP6V1A (124526230): V-type H+-transporting ATPase subunit A [K02145; EC 7.1.2.2]
ATP6V0D2 (124507446): V-type H+-transporting ATPase subunit d [K02146]
ATP6V0D1 (124511398): V-type H+-transporting ATPase subunit d [K02146]
ATP6V1B1 (124504294): V-type H+-transporting ATPase subunit B [K02147]
ATP6V1B2 (124520082): V-type H+-transporting ATPase subunit B [K02147]
ATP6V1C2 (124503423): V-type H+-transporting ATPase subunit C [K02148]
ATP6V1C1 (124518977): V-type H+-transporting ATPase subunit C [K02148]
ATP6V1D (124512105): V-type H+-transporting ATPase subunit D [K02149]
ATP6V1E1 (124501777): V-type H+-transporting ATPase subunit E [K02150]
ATP6V1E2 (124503581): V-type H+-transporting ATPase subunit E [K02150]
ATP6V1F (124523996): V-type H+-transporting ATPase subunit F [K02151]
ATP6V1G1 (124503412): V-type H+-transporting ATPase subunit G [K02152]
ATP6V1G3 (124510412): V-type H+-transporting ATPase subunit G [K02152]
ATP6V1G2 (124528593): V-type H+-transporting ATPase subunit G [K02152]
ATP6V0E1 (124520286): V-type H+-transporting ATPase subunit e [K02153]
ATP6V0E2 (124524822): V-type H+-transporting ATPase subunit e [K02153]
TCIRG1 (124504606): V-type H+-transporting ATPase subunit a [K02154]
ATP6V0A2 (124518170): V-type H+-transporting ATPase subunit a [K02154]
ATP6V0A1 (124522203): V-type H+-transporting ATPase subunit a [K02154]
ATP6V0A4 (124524025): V-type H+-transporting ATPase subunit a [K02154]
ATP6V0C (124525520): V-type H+-transporting ATPase 16kDa proteolipid subunit [K02155]
TNF (124528979): tumor necrosis factor superfamily, member 2 [K03156]
LTB (124528175): lymphotoxin beta (TNF superfamily, member 3) [K03157]
ATP6V0B (124515889): V-type H+-transporting ATPase 21kDa proteolipid subunit [K03661]
ATP6AP1 (124525823): V-type H+-transporting ATPase S1 subunit [K03662]
FOS (124512631): proto-oncogene protein c-fos [K04379]
IL1A (124503031): interleukin 1 alpha [K04383]
JUN (124516273): transcription factor AP-1 [K04448]
IL1B (124503033): interleukin 1 beta [K04519]
IFNG (124502020): interferon gamma [K04687]
FLT1 (124507050): vascular endothelial growth factor receptor 1 [K05096; EC 2.7.10.1]
TEK (124501143): angiopoietin-1 receptor [K05121; EC 2.7.10.1]
TNFRSF11A (124517005): tumor necrosis factor receptor superfamily member 11A [K05147]
PTH (124504749): parathyroid hormone [K05261]
IL6 (124524718): interleukin 6 [K05405]
124513105: C-C motif chemokine 4-like [K05408]
124513107: C-C motif chemokine 3-like [K05408]
124513108: C-C motif chemokine 3 [K05408]
CD80 (124526384): CD80 antigen [K05412]
CD86 (124526400): CD86 antigen [K05413]
IL11 (124527738): interleukin 11 [K05417]
IL23A (124501368): interleukin 23 subunit alpha [K05426]
CSF2 (124523436): granulocyte-macrophage colony-stimulating factor [K05427]
IL15 (124520617): interleukin 15 [K05433]
VEGFA (124529172): vascular endothelial growth factor A [K05448]
CSF1 (124515520): macrophage colony-stimulating factor 1 [K05453]
ANGPT1 (124519008): angiopoietin 1 [K05465]
TNFSF11 (124512581): tumor necrosis factor ligand superfamily member 11 [K05473]
TNFSF13 (124519724): tumor necrosis factor ligand superfamily member 13 [K05475]
TNFSF13B (124513663): tumor necrosis factor ligand superfamily member 13B [K05476]
IL18 (124504879): interleukin-18 [K05482]
IL17A (124529161): interleukin 17A [K05489]
124520379: C-X-C motif chemokine 1/2/3 [K05505]
124520698: C-X-C motif chemokine 1/2/3 [K05505]
124520932: C-X-C motif chemokine 1/2/3 [K05505]
124520196: alveolar macrophage chemotactic factor-like [K05506]
ITGAL (124517784): integrin alpha L [K05718]
ITGB2 (124526693): integrin beta 2 [K06464]
CD28 (124515009): CD28 antigen [K06470]
ICAM1 (124524796): intercellular adhesion molecule 1-like [K06490]
CTLA4 (124515956): cytotoxic T-lymphocyte-associated protein 4 [K06538]
124527968: MHC class II antigen [K06752]
124527969: MHC class II antigen [K06752]
124527970: MHC class II antigen [K06752]
124528564: MHC class II antigen [K06752]
124528600: MHC class II antigen [K06752]
124528621: MHC class II antigen [K06752]
124528730: MHC class II antigen [K06752]
124528769: MHC class II antigen [K06752]
124528840: MHC class II antigen [K06752]
124529193: MHC class II antigen [K06752]
124529194: MHC class II antigen [K06752]
CXCL8 (124520198): interleukin 8 [K10030]
CXCL12 (124506687): C-X-C motif chemokine 12 [K10031]
TLR2 (124520186): toll-like receptor 2 [K10159]
TLR4 (124503507): toll-like receptor 4 [K10160]
CCL5 (124513333): C-C motif chemokine 5 [K12499]
TGFB1 (124511094): transforming growth factor beta-1 [K13375]
TGFB2 (124510378): transforming growth factor beta-2 [K13376]
TGFB3 (124512625): transforming growth factor beta-3 [K13377]
ACP5 (124524244): tartrate-resistant acid phosphatase type 5 [K14379; EC 3.1.3.2]
124513321: C-C motif chemokine 2 [K14624]
CCL20 (124514275): C-C motif chemokine 20 isoform X1 [K14625]
